Organism: Macaca mulatta

Ligands in cell-cell communication lists:
SEMA3A: listed by ConnectomeDB2025; inferred from the human pair; PMID 10520994, 11239433
SEMA3F: listed by ConnectomeDB2025; inferred from the human pair; PMID 11239433, 26156437
SEMA3G: listed by ConnectomeDB2025; inferred from the human pair; PMID 32365351
SEMA5A: listed by ConnectomeDB2025; inferred from the human pair; PMID 25313870, 26633812
SEMA6C: listed by ConnectomeDB2025; inferred from the human pair; PMID 17145500, 22632726
SEMA6D: listed by ConnectomeDB2025; inferred from the human pair; PMID 14977921, 17145500, 22632726
SLIT1: listed by ConnectomeDB2025; inferred from the human pair; PMID 25485759
SLIT2: listed by ConnectomeDB2025; inferred from the human pair; PMID 25485759
SLIT3: listed by ConnectomeDB2025; inferred from the human pair; PMID 25485759, 39386533

Receptor: PLXNA1